Threonine and Lysine Metabolism in Leucobacter komagatae VKM ST2845
Subsystem of EMBL GEMs Leucobacter komagatae VKM ST2845, a genome-scale metabolic model of Leucobacter komagatae VKM ST2845. It holds 14 reactions and 22 genes.
The model file names no subsystems; reactions are grouped by the subsystem or pathway that their identifiers have in BiGG, VMH, KEGG or MetaCyc, so a group may be only a fragment of its pathway.

1. Aspartate kinase, EC 2.7.2.4
   L-Aspartate + ATP <=> 4-Phospho-L-aspartate + ADP  (cytosol)
   Genes: WP_042544907.1

2. Aspartate-semialdehyde dehydrogenase, EC 1.2.1.11
   L-Aspartate 4-semialdehyde + NADP+ + Phosphate <=> 4-Phospho-L-aspartate + H+ + NADPH  (cytosol)
   Genes: WP_042544906.1

3. L-allo-threonine dehydrogenase, EC 1.1.1.381
   L-Allo-threonine + NADP+ <=> L-2-Amino-3-oxobutanoate + H+ + NADPH  (cytosol)
   Genes: WP_042543370.1 or WP_084766957.1

4. Homoserine dehydrogenase (NADPH), EC 1.1.1.3
   L-Homoserine + NADP+ <=> L-Aspartate 4-semialdehyde + H+ + NADPH  (cytosol)
   Genes: WP_042545079.1 or WP_042545324.1

5. Dihydrodipicolinate synthase
   L-Aspartate 4-semialdehyde + Pyruvate => 2,3-Dihydrodipicolinate + H+ + 2 H2O  (cytosol)
   Genes: WP_042542407.1 or WP_042542429.1 or WP_042543022.1 or WP_042544790.1

6. Dihydrodipicolinate reductase (NADPH), EC 1.3.1.26
   2,3-Dihydrodipicolinate + H+ + NADPH => NADP+ + 2,3,4,5-Tetrahydrodipicolinate  (cytosol)
   Genes: WP_084766630.1

7. Tetrahydrodipicolinate succinylase, EC 2.3.1.117
   H2O + Succinyl-CoA + 2,3,4,5-Tetrahydrodipicolinate => CoA + N-Succinyl-2-L-amino-6-oxoheptanedioate  (cytosol)

8. Succinyldiaminopimelate transaminase, EC 2.6.1.17
   2-Oxoglutarate + N-Succinyl-LL-2,6-diaminoheptanedioate <=> L-Glutamate + N-Succinyl-2-L-amino-6-oxoheptanedioate  (cytosol)
   Genes: WP_042542835.1

9. Homoserine kinase, EC 2.7.1.39
   ATP + L-Homoserine => ADP + H+ + O-Phospho-L-homoserine  (cytosol)
   Genes: WP_042545325.1

10. Threonine synthase, EC 4.2.3.1
   H2O + O-Phospho-L-homoserine => Phosphate + L-Threonine  (cytosol)
   Genes: WP_042543222.1

11. Succinyl-diaminopimelate desuccinylase, EC 3.5.1.18
   H2O + N-Succinyl-LL-2,6-diaminoheptanedioate => LL-2,6-Diaminoheptanedioate + Succinate  (cytosol)
   Genes: WP_042542810.1 or WP_042544607.1 or WP_042544918.1 or WP_084766840.1

12. Diaminopimelate epimerase, EC 5.1.1.7
   LL-2,6-Diaminoheptanedioate <=> Meso-2,6-Diaminoheptanedioate  (cytosol)
   Genes: WP_042542441.1

13. Diaminopimelate decarboxylase, EC 4.1.1.20
   Meso-2,6-Diaminoheptanedioate + H+ => CO2 + L-Lysine  (cytosol)
   Genes: WP_042545323.1 or WP_084767109.1

14. Lysine decarboxylase, EC 4.1.1.18
   H+ + L-Lysine => 1,5-Diaminopentane + CO2  (cytosol)
   Genes: WP_042543293.1

Genes: WP_042544906.1, WP_042544907.1, WP_042543370.1, WP_084766957.1, WP_042545323.1, WP_084767109.1, WP_042542441.1, WP_084766630.1, WP_042542407.1, WP_042542429.1, WP_042543022.1, WP_042544790.1, WP_042545079.1, WP_042545324.1, WP_042545325.1, WP_042543293.1, WP_042542810.1, WP_042544607.1, WP_042544918.1, WP_084766840.1, WP_042542835.1, WP_042543222.1